Folate polyglutamylation I

Organism: Physcomitrella patens
Source: Plant Reactome R-PPA-1119617; GO: tetrahydrofolylpolyglutamate biosynthetic process (GO:0046901)

Inferred computationally, by protein orthology, from the curated rice pathway; names of forms and residue numbers follow that pathway's proteins.

Part of: Cofactor biosyntheses

Steps, following the curated links (steps without a link are placed after those that make their inputs):

Step 1: Glycine hydroxymethyltransferase II
Inputs: 5,10-methylene-THF + Gly + H2O
Outputs: L-Ser + THF
Takes place in: cytosol
Where:
  5,10-methylene-THF = (6R)-5,10-methylenetetrahydrofolic acid
  Gly = glycine zwitterion
  L-Ser = L-serine zwitterion
  THF = (6S)-5,6,7,8-tetrahydrofolate(2-)
Follows, from another pathway: dihydrofolate reductase (in Tetrahydrofolate biosynthesis I)

Step 2: Formate--tetrahydrofolate ligase
Inputs: THF + ATP + HCOOH
Outputs: ADP + Pi + 10-formyl-THF
Takes place in: cytosol
Catalysed by: LOC112292359, formate-tetrahydrofolate ligase activity (EC 6.3.4.3)
Where:
  HCOOH = formate
  10-formyl-THF = 10-formyltetrahydrofolate(2-)
Follows, from another pathway: Glycine hydroxymethyltransferase (in Glycine biosynthesis I)
Followed by: step 3

Step 3: an N10-formyl-tetrahydrofolate+L-glutamate+ATP->an N10-formyl-tetrahydrofolate+ADP+phosphate
Inputs: an N10-formyl-tetrahydrofolate + L-Glu + ATP
Outputs: an N10-formyl-tetrahydrofolate + ADP + Pi
Takes place in: cytosol
Catalysed by: tetrahydrofolate synthase, tetrahydrofolylpolyglutamate synthase activity (EC 6.3.2.17)
Where:
  L-Glu = L-glutamate(1-)
  tetrahydrofolate synthase = any of Homologues of folylpolyglutamate synthetase (LOC_OS10G35940.1), Homologues of Mur ligase family protein (LOC_OS10G40130.1)
  Homologues of folylpolyglutamate synthetase (LOC_OS10G35940.1) = any of LOC112275496, LOC112276523
  Homologues of Mur ligase family protein (LOC_OS10G40130.1) = any of LOC112276859, LOC112276224

Step 4: folylpolyglutamate synthetase
Inputs: ATP + a tetrahydrofolate polyglutamate + L-Glu
Outputs: ADP + Pi + a tetrahydrofolate polyglutamate
Takes place in: cytosol
Catalysed by: tetrahydrofolate synthase, tetrahydrofolylpolyglutamate synthase activity (EC 6.3.2.17)
Follows, from another pathway: Glycine hydroxymethyltransferase (in Glycine biosynthesis I); dihydrofolate reductase (in Tetrahydrofolate biosynthesis I)

Step 5: a 5,10-methylene-tetrahydrofolate+L-glutamate+ATP->a 5,10-methylene-tetrahydrofolate+phosphate+ADP
Inputs: 5,10-methylenetetrahydrofolate(2-) + L-Glu + ATP
Outputs: 5,10-methylenetetrahydrofolate(2-) + Pi + ADP
Takes place in: cytosol
Catalysed by: tetrahydrofolate synthase, tetrahydrofolylpolyglutamate synthase activity (EC 6.3.2.17)
Where:
  5,10-methylenetetrahydrofolate(2-) = (6R)-5,10-methylenetetrahydrofolate(2-)
Follows, from another pathway: Glycine hydroxymethyltransferase (in Glycine biosynthesis I)

Participating genes (5): LOC112275496, LOC112276224, LOC112276523, LOC112276859, LOC112292359